Organism: Cupriavidus plantarum. Proteins placed by automatic annotation (unreviewed entries).

Sub-pathway: XMP from IMP
Step 1 of 1: IMP dehydrogenase (EC 1.1.1.205). Genes: guaB (C7419_1011398, A0A316EZ46)
  IMP + NAD(+) + H2O = XMP + NADH + H(+) [RHEA:11708]

Pathway: XMP biosynthesis via de novo pathway (purine metabolism) in Cupriavidus plantarum.
